SLC22A17
Organism: Ovis aries

Ligands in cell-cell communication lists:
LCN2: listed by ConnectomeDB2025; inferred from the human pair; PMID 26635366